Organism: Schistosoma mattheei. Proteins placed by automatic annotation (unreviewed entries).

Member: adrenodoxin-NADP(+) reductase (EC 1.18.1.6). Genes: SMTD_LOCUS7978 (A0A183P0U2)
  2 reduced [adrenodoxin] + NADP(+) + H(+) = 2 oxidized [adrenodoxin] + NADPH [RHEA:42312]

Pathway: cholesterol metabolism (steroid metabolism) in Schistosoma mattheei.
